Organism: Hordeum vulgare
Source: MapMan bin assignment (PLAZA 5.0)

NAD-dependent glycerol-3-phosphate dehydrogenase (3):
Horvu_MOREX_3H01G477200, Horvu_MOREX_1H01G430900, Horvu_MOREX_3H01G638500

Glycerol-3-phosphate acyltransferase (8):
Horvu_MOREX_1H01G214300, Horvu_MOREX_1H01G465200, Horvu_MOREX_1H01G470500, Horvu_MOREX_3H01G522000, Horvu_MOREX_4H01G069300, Horvu_MOREX_4H01G429900, Horvu_MOREX_6H01G044800, Horvu_MOREX_7H01G036600

Glycerol-3-phosphate acyltransferase (1):
Horvu_MOREX_2H01G299900

Lysophosphatidate acyltransferase (2):
Horvu_MOREX_1H01G418900, Horvu_MOREX_5H01G170300

MapMan bin: Lipid metabolism > glycerolipid biosynthesis > phosphatidate > endoplasmic reticulum phosphatidate biosynthesis
Identifier: 5.2.1.2
Parent bin: Lipid metabolism > glycerolipid biosynthesis > phosphatidate
Child terms with annotated genes: Lipid metabolism > glycerolipid biosynthesis > phosphatidate > endoplasmic reticulum phosphatidate biosynthesis > NAD-dependent glycerol-3-phosphate dehydrogenase (3); Lipid metabolism > glycerolipid biosynthesis > phosphatidate > endoplasmic reticulum phosphatidate biosynthesis > glycerol-3-phosphate acyltransferase (GPAT4-8) (8); Lipid metabolism > glycerolipid biosynthesis > phosphatidate > endoplasmic reticulum phosphatidate biosynthesis > glycerol-3-phosphate acyltransferase (GPAT9) (1); Lipid metabolism > glycerolipid biosynthesis > phosphatidate > endoplasmic reticulum phosphatidate biosynthesis > lysophosphatidate acyltransferase (LPAT) (2)
